Fatty acid elongation in unclassified Alistipes (metagenomic species pangenome msp_0417)
Subsystem of Gut microbiome atlas model msp_0417, a genome-scale metabolic model of unclassified Alistipes (metagenomic species pangenome msp_0417). It holds 6 reactions.
The model file names no subsystems; reactions are grouped by the subsystem or pathway that their identifiers have in BiGG, VMH, KEGG or MetaCyc, so a group may be only a fragment of its pathway.

reaction | equation | compartment | EC | gene rule | PMID
(S)-3-Hydroxydodecanoyl-CoA hydro-lyase | (S)-3-Hydroxydodecanoyl-CoA <-> H2O + (2E)-Dodecenoyl-CoA | cytosol | 4.2.1.17, 4.2.1.74 | - | -
(S)-3-Hydroxyhexadecanoyl-CoA hydro-lyase | (S)-3-Hydroxyhexadecanoyl-CoA <-> H2O + (2E)-Hexadecenoyl-CoA | cytosol | 4.2.1.17, 4.2.1.74 | - | -
(S)-3-Hydroxytetradecanoyl-CoA hydro-lyase | (S)-3-Hydroxytetradecanoyl-CoA <-> H2O + (2E)-Tetradecenoyl-CoA | cytosol | 4.2.1.17, 4.2.1.74 | - | -
(S)-Hydroxydecanoyl-CoA hydro-lyase | (S)-Hydroxydecanoyl-CoA <-> H2O + (2E)-Decenoyl-CoA | cytosol | 4.2.1.17, 4.2.1.74 | - | -
(S)-Hydroxyoctanoyl-CoA hydro-lyase | (S)-Hydroxyoctanoyl-CoA <-> H2O + (2E)-Octenoyl-CoA | cytosol | 4.2.1.17, 4.2.1.74 | - | -
(S)-Hydroxyhexanoyl-CoA hydro-lyase | (S)-Hydroxyhexanoyl-CoA <-> H2O + (2E)-Hexenoyl-CoA | cytosol | 4.2.1.17, 4.2.1.74 | - | -